Pathway: Teichoic acid biosynthesis - Nocardioides euryhalodurans
KEGG pathway noy00552
Organism: Nocardioides euryhalodurans (Prokaryotes > Bacteria > Actinomycetota > Nocardioides)
Projected from a reference pathway through KEGG orthologs, so not all of it need apply to this organism.
Class: Metabolism > Glycan biosynthesis and metabolism

Reactions
  CDP-choline + (FucNAc4N)1 (GalNAc)2 (Glc)1 (Rib-ol)1 (P)1 (PP-Und)1 => (Cho)1 (FucNAc4N)1 (GalNAc)2 (Glc)1 (Rib-ol)1 (P)2 (PP-Und)1. CDP-choline + G13199 <=> CMP + G13200 (R12821, EC 2.7.8.-). Catalysed by lipopolysaccharide cholinephosphotransferase: EXE57_19270.
  di-trans,poly-cis-Undecaprenyl diphosphate => di-trans,poly-cis-Undecaprenyl phosphate. di-trans,poly-cis-Undecaprenyl diphosphate + H2O <=> di-trans,poly-cis-Undecaprenyl phosphate + Orthophosphate (R05627, EC 3.6.1.27). Catalysed by undecaprenyl-diphosphatase: EXE57_01770.
  UDP-N-acetyl-D-glucosamine + di-trans,poly-cis-Undecaprenyl phosphate => N-Acetyl-alpha-D-glucosaminyl-diphospho-ditrans,octacis-undecaprenol. UDP-N-acetyl-D-glucosamine + di-trans,poly-cis-Undecaprenyl phosphate <=> N-Acetyl-alpha-D-glucosaminyl-diphospho-ditrans,octacis-undecaprenol + UMP (R12859, EC 2.7.8.33). Catalysed by UDP-GlcNAc:undecaprenyl-phosphate/decaprenyl-phosphate GlcNAc-1-phosphate transferase: EXE57_05180.

Other genes on the map
  EXE57_05255: LytR family transcriptional regulator [K01005; EC 2.7.8.-]
